Organism: Microbispora catharanthi. Proteins placed by automatic annotation (unreviewed entries).

Sub-pathway: D-ribose 5-phosphate from beta-D-ribopyranose
Step 2 of 2: ribokinase (EC 2.7.1.15). Genes: rbsK (FH610_015480, A0A5N6BVK0), rbsK (FH610_016325, A0A5N6BVY6)
  D-ribose + ATP = D-ribose 5-phosphate + ADP + H(+) [RHEA:13697]

Pathway: D-ribose degradation (carbohydrate metabolism) in Microbispora catharanthi.
